Organism: Capnocytophaga granulosa. Proteins placed by automatic annotation (unreviewed entries).

Member: glutathione gamma-glutamate hydrolase (EC 3.4.19.13); gamma-glutamyltransferase (EC 2.3.2.2). Genes: SAMN05444420_10323 (A0A1H2V0Y9)
  an S-substituted glutathione + H2O = an S-substituted L-cysteinylglycine + L-glutamate [RHEA:59468]
  an N-terminal (5-L-glutamyl)-[peptide] + an alpha-amino acid = 5-L-glutamyl amino acid + an N-terminal L-alpha-aminoacyl-[peptide] [RHEA:23904]
  glutathione + H2O = L-cysteinylglycine + L-glutamate [RHEA:28807]

Pathway: glutathione metabolism (sulfur metabolism) in Capnocytophaga granulosa.
